One subsystem of Path2Models BMID000000142265, a genome-scale metabolic model of Clostridium cf. saccharolyticum K10: 1 reaction and 1 gene.
The model assigns no subsystems; reactions are grouped by the KEGG pathway of their KEGG reaction, so a group may be only a fragment of its pathway. Arrows are two-way because the pipeline did not curate directions.

1. dTDPglucose 4,6-hydro-lyase, EC 4.2.1.46
   H2O + dTDP-4-dehydro-6-deoxy-alpha-D-glucose <=> dTDP-alpha-D-glucose  (intracellular)
   Genes: CLS_36570

Subsystem: Biosynthesis of vancomycin group antibiotics